Valine, leucine and isoleucine biosynthesis - Deinococcus irradiatisoli
KEGG pathway dez00290
Organism: Deinococcus irradiatisoli (Prokaryotes > Bacteria > Deinococcota > Deinococcus)
Genes are placed on KEGG's reference pathway by orthology. The organism may not use every step.
Class: Metabolism > Amino acid metabolism

## Leucine biosynthesis, 2-oxoisovalerate => 2-oxoisocaproate (module M00432, complete in this genome)
1. 3-Methyl-2-oxobutanoic acid + Acetyl-CoA => alpha-Isopropylmalate. alpha-Isopropylmalate + CoA <=> Acetyl-CoA + 3-Methyl-2-oxobutanoic acid + H2O (R01213, EC 2.3.3.13). Catalysed by 2-isopropylmalate synthase: DKM44_08235.
2. alpha-Isopropylmalate <=> (2R,3S)-3-Isopropylmalate. alpha-Isopropylmalate <=> 2-Isopropylmaleate + H2O (R03968, EC 4.2.1.33). Catalysed by 3-isopropylmalate/(R)-2-methylmalate dehydratase large subunit: DKM44_05305; 3-isopropylmalate/(R)-2-methylmalate dehydratase small subunit: DKM44_05315. Then: (2R,3S)-3-Isopropylmalate <=> 2-Isopropylmaleate + H2O (R04001, EC 4.2.1.33). Catalysed by 3-isopropylmalate/(R)-2-methylmalate dehydratase large subunit: DKM44_05305; 3-isopropylmalate/(R)-2-methylmalate dehydratase small subunit: DKM44_05315.
3. (2R,3S)-3-Isopropylmalate => 4-Methyl-2-oxopentanoate. (2R,3S)-3-Isopropylmalate + NAD+ <=> (2S)-2-Isopropyl-3-oxosuccinate + NADH + H+ (R04426, EC 1.1.1.85). Catalysed by 3-isopropylmalate dehydrogenase: leuB (DKM44_05320). Then: 4-Methyl-2-oxopentanoate + CO2 <=> (2S)-2-Isopropyl-3-oxosuccinate (R01652). Non-enzymatic.

## Valine/isoleucine biosynthesis, pyruvate => valine / 2-oxobutanoate => isoleucine (module M00019, partly present)
1. Pyruvate => (S)-2-Acetolactate. (S)-2-Acetolactate + CO2 <=> 2 Pyruvate (R00226, EC 2.2.1.6). Catalysed by acetolactate synthase I/II/III large subunit: ilvB (DKM44_05325).
2. (S)-2-Acetolactate <=> 3-Hydroxy-3-methyl-2-oxobutanoic acid (R05071, EC 1.1.1.86). Catalysed by ketol-acid reductoisomerase: DKM44_05335.
3. 3-Hydroxy-3-methyl-2-oxobutanoic acid <=> (R)-2,3-Dihydroxy-3-methylbutanoate. (R)-2,3-Dihydroxy-3-methylbutanoate + NADP+ <=> 3-Hydroxy-3-methyl-2-oxobutanoic acid + NADPH + H+ (R04440, EC 1.1.1.86). Catalysed by ketol-acid reductoisomerase: DKM44_05335.
  Alternative to steps 2-3: (S)-2-Acetolactate => (R)-2,3-Dihydroxy-3-methylbutanoate. (R)-2,3-Dihydroxy-3-methylbutanoate + NADP+ <=> (S)-2-Acetolactate + NADPH + H+ (R04439, EC 1.1.1.86). Catalysed by ketol-acid reductoisomerase: DKM44_05335.
4. (R)-2,3-Dihydroxy-3-methylbutanoate => 3-Methyl-2-oxobutanoic acid. (R)-2,3-Dihydroxy-3-methylbutanoate <=> 3-Methyl-2-oxobutanoic acid + H2O (R04441, EC 4.2.1.9). Catalysed by dihydroxy-acid dehydratase: ilvD (DKM44_06690).
5. 3-Methyl-2-oxobutanoic acid => L-Valine. Reaction R01214. No gene is listed for this step.
6. New starting compound: 2-Oxobutanoate => (S)-2-Aceto-2-hydroxybutanoate. Pyruvate + 2-Oxobutanoate <=> (S)-2-Aceto-2-hydroxybutanoate + CO2 (R08648, EC 2.2.1.6). Catalysed by acetolactate synthase I/II/III large subunit: ilvB.
7. (S)-2-Aceto-2-hydroxybutanoate <=> (R)-3-Hydroxy-3-methyl-2-oxopentanoate (R05069, EC 1.1.1.86). Catalysed by ketol-acid reductoisomerase: DKM44_05335.
8. (R)-3-Hydroxy-3-methyl-2-oxopentanoate <=> (R)-2,3-Dihydroxy-3-methylpentanoate. (R)-2,3-Dihydroxy-3-methylpentanoate + NADP+ <=> (R)-3-Hydroxy-3-methyl-2-oxopentanoate + NADPH + H+ (R05068, EC 1.1.1.86). Catalysed by ketol-acid reductoisomerase: DKM44_05335.
9. (R)-2,3-Dihydroxy-3-methylpentanoate => (S)-3-Methyl-2-oxopentanoic acid. (R)-2,3-Dihydroxy-3-methylpentanoate <=> (S)-3-Methyl-2-oxopentanoic acid + H2O (R05070, EC 4.2.1.9). Catalysed by dihydroxy-acid dehydratase: ilvD.
10. (S)-3-Methyl-2-oxopentanoic acid => L-Isoleucine. Reaction R02199. No gene is listed for this step.

## Isoleucine biosynthesis, pyruvate => 2-oxobutanoate (module M00535, partly present)
1. Pyruvate => (R)-2-Methylmalate. Reaction R07399. No gene is listed for this step.
2. (R)-2-Methylmalate => 2-Methylmaleate. (R)-2-Methylmalate <=> 2-Methylmaleate + H2O (R03896, EC 4.2.1.35). Catalysed by 3-isopropylmalate/(R)-2-methylmalate dehydratase large subunit: DKM44_05305; 3-isopropylmalate/(R)-2-methylmalate dehydratase small subunit: DKM44_05315.
3. 2-Methylmaleate => D-erythro-3-Methylmalate. 2-Methylmaleate + H2O <=> D-erythro-3-Methylmalate (R03898, EC 4.2.1.35). Catalysed by 3-isopropylmalate/(R)-2-methylmalate dehydratase large subunit: DKM44_05305; 3-isopropylmalate/(R)-2-methylmalate dehydratase small subunit: DKM44_05315.
4. D-erythro-3-Methylmalate => 2-Oxobutanoate. 2-Oxobutanoate + CO2 + NADH + H+ <=> D-erythro-3-Methylmalate + NAD+ (R00994, EC 1.1.1.85). Catalysed by 3-isopropylmalate dehydrogenase: leuB.

## Further reactions
  L-Threonine => 2-Oxobutanoate. L-Threonine <=> 2-Oxobutanoate + Ammonia (R00996, EC 4.3.1.19). Catalysed by threonine dehydratase: ilvA (DKM44_14815).
  3-Methyl-2-oxobutanoic acid => L-Valine. L-Valine + H2O + NAD+ <=> 3-Methyl-2-oxobutanoic acid + Ammonia + NADH + H+ (R01434, EC 1.4.1.9). Catalysed by leucine dehydrogenase: DKM44_02770.
  (S)-3-Methyl-2-oxopentanoic acid => L-Isoleucine. L-Isoleucine + NAD+ + H2O <=> (S)-3-Methyl-2-oxopentanoic acid + Ammonia + NADH + H+ (R02196, EC 1.4.1.9). Catalysed by leucine dehydrogenase: DKM44_02770.
  L-Leucine <=> 4-Methyl-2-oxopentanoate. L-Leucine + H2O + NAD+ <=> 4-Methyl-2-oxopentanoate + Ammonia + NADH + H+ (R01088, EC 1.4.1.9). Catalysed by leucine dehydrogenase: DKM44_02770.

## Modules complete in this genome
  Leucine biosynthesis, 2-oxoisovalerate => 2-oxoisocaproate (M00432)
